Protoheme biosynthesis in Virgibacillus profundi

Class: Porphyrin-containing compound metabolism. Proteins placed by automatic annotation (unreviewed entries).

Member: coproporphyrinogen III oxidase (coproporphyrin-forming) (EC 1.3.3.15). Genes: CIL05_12840 (A0A2A2ID80)
  coproporphyrinogen III + 3 O2 = coproporphyrin III + 3 H2O2 [RHEA:43436]
Member: coproporphyrin ferrochelatase (EC 4.99.1.9). Genes: hemH (CIL05_12845, A0A2A2ICC4)
  Fe-coproporphyrin III + 2 H(+) = coproporphyrin III + Fe(2+) [RHEA:49572]
